XMP biosynthesis via de novo pathway in Stenotrophomonas beteli

Class: Purine metabolism. Proteins placed by automatic annotation (unreviewed entries).

Other members. Genes: guaB (ARC23_20050, A0A0R0AME1)
